EMBL GEMs Thermobifida halotolerans YIM 90462, a genome-scale metabolic model of Thermobifida halotolerans YIM 90462: subsystems with one or two reactions
The model file names no subsystems; reactions are grouped by the subsystem or pathway that their identifiers have in BiGG, VMH, KEGG or MetaCyc, so a group may be only a fragment of its pathway.

Ubiquinone and other terpenoid-quinone biosynthesis
1. 2 succinyl 6 hydroxy 2 4 cyclohexadiene 1 carboxylate synthase, EC 2.2.1.9, 2.5.1.64, 4.1.1.71
   2-Oxoglutarate + H+ + Isochorismate -> 2-Succinyl-6-hydroxy-2,4-cyclohexadiene-1-carboxylate + CO2 + Pyruvate  (cytosol)
   Genes: WP_068692986.1

Aromatic Acid Breakdown
1. HPA permease
   H+ [periplasm] + 3 Hydroxyphenylacetic acid [periplasm] -> H+ [cytosol] + 3 Hydroxyphenylacetic acid [cytosol]
   Genes: WP_068687567.1
2. HPA monooxygenase, EC 1.14.14.9
   H+ + Nicotinamide adenine dinucleotide - reduced + O2 + 3 Hydroxyphenylacetic acid -> H2O + Nicotinamide adenine dinucleotide + 3-4-Dihydroxyphenylacetate  (cytosol)
   Genes: WP_068690614.1 and WP_068691686.1

Benzoate degradation
1. 3-oxoadipyl-CoA thiolase, EC 2.3.1.174
   Coenzyme A + 3-Oxoadipyl-CoA -> Acetyl-CoA + Succinyl-CoA  (cytosol)
   Genes: WP_068687881.1

Urea cycle and metabolism of amino groups
1. 4-Aminobutyraldehyde:NAD+ oxidoreductase, EC 1.2.1.3
   4-Aminobutanal + H2O + Nicotinamide adenine dinucleotide phosphate -> 4-Aminobutanoate + 2 H+ + Nicotinamide adenine dinucleotide phosphate - reduced  (cytosol)
   Genes: WP_068692362.1

Tyrosine metabolism
1. 5 carboxymethyl 2 hydroxymuconate delta isomerase, EC 5.3.3.10
   5-Carboxymethyl-2-hydroxymuconate -> 5-Carboxy-2-oxohept-3-enedioate  (cytosol)
2. 2-hydroxyhepta-2,4-diene-1,7-dioate isomerase
   2-Hydroxyhepta-2-4-dienedioate <-> 2-Oxohept-3-ene-1,7-dioate  (cytosol)
   Genes: WP_068687625.1 or WP_068691799.1

Aminosugars metabolism
1. Phosphoacetylglucosamine mutase, EC 5.4.2.3
   N-Acetyl-D-glucosamine 6-phosphate <-> N-Acetyl-D-glucosamine 1-phosphate  (cytosol)
   Genes: WP_068688340.1

Carbohydrate Metabolism
1. Acetolactate decarboxylase, EC 4.1.1.5
   (S)-2-Acetolactate + H+ -> CO2 + R Acetoin  (cytosol)

Nucleotide Metabolism
1. Adenylate kinase (Inorganic triphosphate), EC 2.7.4.3
   AMP + Inorganic triphosphate <-> ADP + Diphosphate  (cytosol)
   Genes: WP_068688323.1
2. CTP synthase  NH3, EC 6.3.4.2
   ATP + Ammonium + UTP -> ADP + CTP + 2 H+ + Phosphate  (cytosol)
   Genes: WP_068689459.1

Nucleotides
1. Adenylate kinase (d form)
   DAMP + DATP <-> 2 DADP  (cytosol)
   Genes: WP_068688323.1
2. Sulfate adenylyltransferase, EC 2.7.7.4
   ATP + H+ + Sulfate -> Adenosine 5'-phosphosulfate + Diphosphate  (cytosol)
   Genes: WP_068687448.1 and WP_068687449.1

Purine synthesis
1. Adenosine kinase
   Adenosine + GTP -> AMP + GDP + H+  (cytosol)
   Genes: WP_068692637.1
2. Adenosine kinase
   Adenosine + DGTP -> AMP + DGDP + H+  (cytosol)
   Genes: WP_068692637.1

Coenzymes and prosthetic groups
1. 4 amino 5 hydroxymethyl 2 methylpyrimidine synthetase
   5-amino-1-(5-phospho-D-ribosyl)imidazole + H2O -> 4-Amino-5-hydroxymethyl-2-methylpyrimidine + Glycolaldehyde + 0.5 O2 + Phosphate  (cytosol)

IMP Biosynthesis
1. Phosphoribosylaminoimidazole carboxylase, EC 4.1.1.21
   5-amino-1-(5-phospho-D-ribosyl)imidazole + CO2 <-> 5-amino-1-(5-phospho-D-ribosyl)imidazole-4-carboxylate + H+  (cytosol)
   Genes: (WP_068692111.1 and WP_084012793.1) or (WP_068693232.1 and WP_084012793.1)

Glycerolipid metabolism
1. Alcohol dehydrogenase  glycerol  NADP, EC 1.1.1.72
   D-Glyceraldehyde + H+ + Nicotinamide adenine dinucleotide phosphate - reduced -> Glycerol + Nicotinamide adenine dinucleotide phosphate  (cytosol)
   Genes: WP_068689262.1 or WP_068691793.1
2. D-Glyceraldehyde dehydrogenase, EC 1.2.1.3
   D-Glyceraldehyde + H2O + Nicotinamide adenine dinucleotide -> (R)-Glycerate + 2 H+ + Nicotinamide adenine dinucleotide - reduced  (cytosol)
   Genes: WP_068692362.1 or WP_068692382.1 or WP_084012731.1

Ubiquinone Biosynthesis
1. S-adenosylmethione:2-demthylmenaquinone methyltransferase (menaquinone 8)
   2-Demethylmenaquinone 8 + S-Adenosyl-L-methionine + H+ -> S-Adenosyl-L-homocysteine + Menaquinol 8  (cytosol)
   Genes: WP_068688196.1

Urea cycle/amino group metabolism
1. Arginase, EC 3.5.3.1
   L-Arginine + H2O -> Ornithine + Urea  (cytosol)
   Genes: WP_068690681.1

Glycine, serine and threonine metabolism
1. Betaine-aldehyde dehydrogenase, EC 1.2.1.8
   Betaine aldehyde + H2O + Nicotinamide adenine dinucleotide -> Glycine betaine + 2 H+ + Nicotinamide adenine dinucleotide - reduced  (cytosol)
   Genes: WP_068692907.1
2. Glycine-cleavage complex, EC 1.4.4.2
   Glycine + H+ + Lipoylprotein -> CO2 + S Aminomethyldihydrolipoylprotein  (cytosol)
   Genes: WP_068692971.1

Alternate Carbon and Nitrogen source, Amines and Polyamines Metabolism
1. Betaine-aldehyde dehydrogenase, EC 1.2.1.8
   Betaine aldehyde + H2O + Nicotinamide adenine dinucleotide phosphate -> Glycine betaine + 2 H+ + Nicotinamide adenine dinucleotide phosphate - reduced  (cytosol)
   Genes: WP_068692907.1

Starch and sucrose metabolism
1. Beta-glucosidase, EC 3.2.1.74
   H2O + Cellobiose -> 2 D-Glucose  (cytosol)
   Genes: WP_068691791.1 or WP_068693373.1
2. Alpha glucosidase, EC 3.2.1.20
   H2O + Maltose -> 2 D-Glucose  (cytosol)
   Genes: WP_068687829.1

Other Amino Acid Metabolism
1. Choline dehydrogenase, EC 1.1.1.1
   Choline + Nicotinamide adenine dinucleotide -> Betaine aldehyde + H+ + Nicotinamide adenine dinucleotide - reduced  (cytosol)
2. NH4OH dissociation
   H+ + Ammonium hydroxide <-> H2O + Ammonium  (cytosol)

Pyrimidine metabolism
1. DCTP deaminase, EC 3.5.4.13
   CTP + H+ + H2O -> Ammonium + UTP  (cytosol)
   Genes: WP_068691226.1

Secondary transporters
1. 2-dehydro-3-deoxy-D-gluconate transport via proton symport, reversible
   2-Dehydro-3-deoxy-D-gluconate [extracellular space] + H+ [extracellular space] <-> 2-Dehydro-3-deoxy-D-gluconate [cytosol] + H+ [cytosol]
2. D sorbitol transport in via proton symport
   H+ [extracellular space] + D-Sorbitol [extracellular space] -> H+ [cytosol] + D-Sorbitol [cytosol]

Purine metabolism
1. Deoxyguanosine kinase, EC 2.7.1.113, 2.7.1.145, 2.7.1.74
   ATP + Deoxyguanosine -> ADP + DGMP + H+  (cytosol)
2. Nucleoside diphosphate kinase  ATPIDP, EC 2.7.4.6
   ATP + IDP -> ADP + ITP  (cytosol)
   Genes: WP_068688809.1

Folate biosynthesis
1. Dihydroneopterin aldolase
   Dihydroneopterin -> Glycolaldehyde + 2 Amino 4 hydroxy 6 hydroxymethyl 7 8 dihydropteridine  (cytosol)
   Genes: WP_068691138.1

UTP/CTP de novo Synthesis
1. DHORD3, EC 1.3.3.1
   (S)-Dihydroorotate + Menaquinone 6 <-> Orotate + Menaquinol 6  (cytosol)
   Genes: WP_068692559.1

Riboflavin metabolism
1. GTP cyclohydrolase II
   GTP + 3 H2O -> Formate + 2 H+ + Diphosphate + 2 5 Diamino 6 hydroxy 4 5 phosphoribosylamino pyrimidine  (cytosol)
   Genes: WP_068689665.1
2. Diaminohydroxyphosphoribosylaminopyrimidine deaminase
   H+ + H2O + 2 5 Diamino 6 hydroxy 4 5 phosphoribosylamino pyrimidine -> 5-Amino-6-(5'-phosphoribosylamino)uracil + Ammonium  (cytosol)

Energy Metabolism
1. Menaquinone:FAD oxidoreductase
   Flavin adenine dinucleotide reduced + Menaquinone 8 -> Flavin adenine dinucleotide oxidized + Menaquinol 8  (cytosol)
   Genes: WP_068687604.1 and WP_068690035.1 and WP_084012366.1
2. NAD:FAD oxidoreductase
   Flavin adenine dinucleotide reduced + 2 Nicotinamide adenine dinucleotide + Ferredoxin (reduced form 4:2) <-> Flavin adenine dinucleotide oxidized + 2 Nicotinamide adenine dinucleotide - reduced + Ferredoxin (oxidized form 4:2)  (cytosol)
   Genes: WP_068687604.1 and WP_084012366.1

Photosynthesis
1. Ferredoxin---NADP+ reductase, EC 1.18.1.2
   H+ + Nicotinamide adenine dinucleotide phosphate + 2 Reduced ferredoxin <-> Nicotinamide adenine dinucleotide phosphate - reduced + 2 Oxidized ferredoxin  (cytosol)
2. Mehler reaction, EC 1.6.3.2
   H+ + Nicotinamide adenine dinucleotide phosphate - reduced + 0.5 O2 -> H2O + Nicotinamide adenine dinucleotide phosphate  (cytosol)
   Genes: WP_068688065.1

Respiratory chain
1. FRDO, EC 1.18.1.2
   Nicotinamide adenine dinucleotide phosphate + Reduced ferredoxin <-> H+ + Nicotinamide adenine dinucleotide phosphate - reduced + Oxidized ferredoxin  (cytosol)
   Genes: WP_068688224.1 and WP_068688226.1

One carbon pool by folate
1. Glycine cleavage complex, EC 2.1.2.10
   5,6,7,8-Tetrahydrofolate + S Aminomethyldihydrolipoylprotein -> 5,10-Methylenetetrahydrofolate + Ammonium + Dihydrolipolprotein  (cytosol)
   Genes: WP_068688502.1

Galactose metabolism
1. Beta-glucuronidase (tryptophanyl)
   H2O + Tryptophanyl-beta-D-glucuronide -> D-Glucuronate + H+ + L-Tryptophan  (cytosol)
2. Glucuronosyltransferase (tryptophanyl)
   L-Tryptophan + UDP-D-glucuronate <-> UDP + Tryptophanyl-beta-D-glucuronide  (cytosol)

Glyoxylate and dicarboxylate metabolism
1. Glycolate oxidase, EC 1.1.3.15
   Glycolate + O2 -> Glyoxylate + Hydrogen peroxide  (cytosol)
   Genes: WP_068688015.1 or WP_068692735.1
2. Glyoxylate oxidase
   Glyoxylate + H2O + Nicotinamide adenine dinucleotide -> 2 H+ + Nicotinamide adenine dinucleotide - reduced + Oxalate  (cytosol)
   Genes: WP_068692362.1 or WP_068692382.1 or WP_084012731.1

Glyoxylate Metabolism
1. Glycerate kinase, EC 2.7.1.31
   ATP + (R)-Glycerate -> 3-Phospho-D-glycerate + ADP + H+  (cytosol)
   Genes: WP_068692616.1

Calvin cycle/Pentose phosphate pathway
1. Glyoxalase I; Ni-dependent, EC 4.4.1.5
   (R)-S-Lactoylglutathione <-> Reduced glutathione + Methylglyoxal  (cytosol)
   Genes: WP_068688077.1

Glutathione metabolism
1. Glutathione peridoxase, EC 1.11.1.9
   2 Reduced glutathione + Hydrogen peroxide -> Oxidized glutathione + 2 H2O  (cytosol)
   Genes: WP_068688141.1

Glycine, serine, alanine, and threonine metabolism
1. HSDx, EC 1.1.1.3
   L-Homoserine + Nicotinamide adenine dinucleotide <-> L-Aspartate 4-semialdehyde + H+ + Nicotinamide adenine dinucleotide - reduced  (cytosol)
   Genes: WP_068692241.1
2. L-allo-Threonine Aldolase, EC 4.1.2.5
   L-Allo-threonine -> Acetaldehyde + Glycine  (cytosol)

Fatty acid elongation
1. B-ketoacyl synthetase (palmitate, n-C16:0), EC 2.3.1.85
   Acetyl-CoA + 20 H+ + 7 Malonyl-CoA + 14 Nicotinamide adenine dinucleotide phosphate - reduced -> 7 CO2 + 8 Coenzyme A + 6 H2O + Hexadecanoate (n-C16:0) + 14 Nicotinamide adenine dinucleotide phosphate  (cytosol)
   Genes: WP_068692808.1 and WP_068693091.1

Channel-type facilitator
1. Potassium transport out via proton antiport
   Potassium [cytosol] + H+ [extracellular space] -> H+ [cytosol] + Potassium [extracellular space]
   Genes: WP_068689291.1 or WP_068689296.1 or WP_068690197.1 or WP_068690207.1 or WP_068690331.1 or WP_068690336.1
2. Nitrite transport, extracellular
   Nitrite [cytosol] -> Nitrite [extracellular space]
   Genes: WP_068693393.1

Laminarine Metabolism
1. Laminaribiase
   H2O + Laminaribiose -> 2 D-Glucose  (cytosol)
   Genes: WP_068691791.1 or WP_068693373.1

Inositol phosphate metabolism
1. Myo Inositol 1 phosphate synthase, EC 5.5.1.4
   D-Glucose 6-phosphate -> 1D-myo-Inositol 1-phosphate  (cytosol)
   Genes: WP_068693852.1

1 2 Propanediol Catabolism
1. Methylmalonate-semialdehyde dehydrogenase (propanol), EC 1.2.1.87
   Coenzyme A + Nicotinamide adenine dinucleotide + Propanal <-> H+ + Nicotinamide adenine dinucleotide - reduced + Propanoyl-CoA  (cytosol)
   Genes: WP_068687685.1

Inositol Metabolism
1. Methylmalonate-semialdehyde dehydrogenase (malonic semialdehyde), EC 1.2.1.27
   Coenzyme A + Malonate semialdehyde + Nicotinamide adenine dinucleotide -> Acetyl-CoA + CO2 + Nicotinamide adenine dinucleotide - reduced  (cytosol)
   Genes: WP_068687685.1

Sugar Metabolism
1. MOTS
   Maltoheptaose -> Maltooligosyltrehalose  (cytosol)
   Genes: WP_068693305.1
2. MOTH
   H2O + Maltooligosyltrehalose -> Maltopentaose + Trehalose  (cytosol)
   Genes: WP_068693316.1

Nicotinate and nicotinamide metabolism
1. NAPRTase, EC 2.4.2.11
   H+ + Nicotinate + 5-Phospho-alpha-D-ribose 1-diphosphate -> Nicotinate D-ribonucleotide + Diphosphate  (cytosol)
   Genes: WP_068692311.1

Biomass and maintenance functions
1. Nucleoside-triphosphatase (ATP), EC 3.6.4.9
   ATP + H2O -> ADP + H+ + Phosphate  (cytosol)
   Genes: WP_068687556.1 or WP_068690037.1 or WP_068691009.1 or WP_084012474.1
2. ATP maintenance requirement, EC 3.6.1.15, 3.6.1.3, 3.6.1.5
   ATP + H2O -> ADP + H+ + Phosphate  (cytosol)
   Genes: none (spontaneous)

TCA cycle
1. 2-oxoglutarate synthase (rev), EC 1.2.7.3
   2-Oxoglutarate + Coenzyme A + H+ + Oxidized ferredoxin -> CO2 + Succinyl-CoA + Reduced ferredoxin  (cytosol)
2. Pyruvate carboxylase, EC 6.4.1.1
   ATP + Bicarbonate + Pyruvate -> ADP + H+ + Oxaloacetate + Phosphate  (cytosol)
   Genes: WP_068693061.1

Respiration
1. Polyphosphate kinase
   ATP + Diphosphate -> ADP + Inorganic triphosphate  (cytosol)
   Genes: WP_084012547.1

CoA Biosynthesis
1. 4'-Phosphopantothenate:L-cysteine ligase, EC 6.3.2.5
   D-4'-Phosphopantothenate + ATP + L-Cysteine -> N-((R)-4-Phosphopantothenoyl)-L-cysteine + AMP + H+ + Diphosphate  (cytosol)
   Genes: WP_068689695.1

Vitamin B6 metabolism
1. Pyridoxine oxidase, EC 1.4.3.5
   O2 + Pyridoxine -> Hydrogen peroxide + Pyridoxal  (cytosol)
   Genes: WP_068690113.1 or WP_068691684.1

Pyridoxine Metabolism
1. Pyridoxal oxidase, EC 1.4.3.5
   2 Hydrogen peroxide + Pyridoxamine -> 2 H2O + Ammonium + 0.5 O2 + Pyridoxal  (cytosol)
   Genes: WP_068690113.1

Cofactor Metabolism
1. SHCHCS
   Isochorismate + Succinic semialdehyde -> 2-Succinyl-6-hydroxy-2,4-cyclohexadiene-1-carboxylate + Pyruvate  (cytosol)
   Genes: WP_068692986.1
2. SHCHF2
   Fe2+ + Sirohydrochlorin 2 -> 2 H+ + Siroheme  (cytosol)
   Genes: WP_068688766.1

Oxidoreduction of electron transfer metabolites
1. Succinyl-coA reductase (NADPH), EC 1.2.1.76
   H+ + Nicotinamide adenine dinucleotide phosphate - reduced + Succinyl-CoA <-> Coenzyme A + Nicotinamide adenine dinucleotide phosphate + Succinic semialdehyde  (cytosol)
   Genes: WP_068691607.1

FUM transport
1. Succinate:fumarate antiporter
   Succinate [cytosol] + Fumarate [extracellular space] <-> Fumarate [cytosol] + Succinate [extracellular space]

Cofactor and Prosthetic Group Metabolism
1. Hydrogen peroxide reductase (thioredoxin), EC 1.11.1.16
   Hydrogen peroxide + Reduced thioredoxin -> 2 H2O + Oxidized thioredoxin  (cytosol)
   Genes: WP_068688141.1 or (WP_068688129.1 and WP_068689079.1) or (WP_068689079.1 and WP_068689979.1) or (WP_068689079.1 and WP_068693574.1)

ATP-driven transport
1. L-threonine transport via ABC system
   ATP [cytosol] + H2O [cytosol] + L-Threonine [extracellular space] -> ADP [cytosol] + H+ [cytosol] + Phosphate [cytosol] + L-Threonine [cytosol]
   Genes: WP_068690864.1 and WP_068691724.1 and WP_068692700.1 and WP_068692910.1 and WP_084012512.1

Nucleotide interconversion
1. TMDSf, EC 2.1.1.45
   DUMP + Reduced FMN + 5,10-Methylenetetrahydrofolate -> DTMP + FMN + 5,6,7,8-Tetrahydrofolate  (cytosol)

Transport, ABC system
1. Urea transport via ABC system (periplasm)
   ATP [cytosol] + H2O [cytosol] + Urea [periplasm] -> ADP [cytosol] + H+ [cytosol] + Phosphate [cytosol] + Urea [cytosol]
   Genes: WP_068689486.1 and WP_068690683.1 and WP_068690687.1 and WP_068692699.1 and WP_084012550.1

Aromatic Compounds Degradation, Toluene Pathway
1. Toluene monooxygenase  pWW0, EC 1.14.13, 1.14.13.
   H+ + Nicotinamide adenine dinucleotide - reduced + O2 + Toluene -> H2O + Nicotinamide adenine dinucleotide + Benzyl alcohol  (cytosol)